GMP biosynthesis in Metallosphaera yellowstonensis MK1

Class: Purine metabolism. Proteins placed by automatic annotation (unreviewed entries).

Sub-pathway: GMP from XMP (L-Gln route)
Step 1 of 1: GMP synthase (glutamine-hydrolyzing) (EC 6.3.5.2). Genes: MetMK1DRAFT_00020470 (H2C671), guaAA (MetMK1DRAFT_00024630, H2C7B4)
  XMP + L-glutamine + ATP + H2O = GMP + L-glutamate + AMP + diphosphate + 2 H(+) [RHEA:11680]
